Organism: Pontibacter arcticus. Proteins placed by automatic annotation (unreviewed entries).

Sub-pathway: (S)-dihydroorotate from bicarbonate
Step 1 of 3: carbamoyl-phosphate synthase (glutamine-hydrolyzing) (EC 6.3.5.5); glutaminase (EC 3.5.1.2). Genes: carA (DP923_01920, A0A364RHU2)
  hydrogencarbonate + L-glutamine + 2 ATP + H2O = carbamoyl phosphate + L-glutamate + 2 ADP + phosphate + 2 H(+) [RHEA:18633]
  L-glutamine + H2O = L-glutamate + NH4(+) [RHEA:15889]
Step 2 of 3: aspartate carbamoyltransferase (EC 2.1.3.2). Genes: pyrB (DP923_01170, A0A364RHF0)
  carbamoyl phosphate + L-aspartate = N-carbamoyl-L-aspartate + phosphate + H(+) [RHEA:20013]

Sub-pathway: orotate from (S)-dihydroorotate (quinone route)
Step 1 of 1: dihydroorotate dehydrogenase (quinone) (EC 1.3.5.2). Genes: pyrD (DP923_11365, A0A364RDP1)
  (S)-dihydroorotate + a quinone = orotate + a quinol [RHEA:30187]

Sub-pathway: UMP from orotate
Step 1 of 2: orotate phosphoribosyltransferase (EC 2.4.2.10). Genes: pyrE (DP923_07520, A0A364RFJ3)
  orotidine 5'-phosphate + diphosphate = orotate + 5-phospho-alpha-D-ribose 1-diphosphate [RHEA:10380]
Step 2 of 2: orotidine-5'-phosphate decarboxylase (EC 4.1.1.23). Genes: pyrF (DP923_11380, A0A364RDF2)
  orotidine 5'-phosphate + H(+) = UMP + CO2 [RHEA:11596]

Pathway: UMP biosynthesis via de novo pathway (pyrimidine metabolism) in Pontibacter arcticus.
